One subsystem of phaeogem Halopteris paniculata, a genome-scale metabolic model of Halopteris paniculata: 3 reactions and 31 genes.

- 3-methylbut-3-en-1-yl diphosphate <-> prenyl diphosphate in the cytosol. Isopentenyl-diphosphate delta3-delta2-isomerase, encoded by (H_paniculata_contig15757_3338_1) or (H_paniculata_contig36953_9754_1) or (H_paniculata_contig6882_14805_1) or (H_paniculata_contig12562_1609_1).
- prenyl diphosphate + 3-methylbut-3-en-1-yl diphosphate -> geranyl diphosphate + diphosphate in the cytosol. prenyltransferase, encoded by (H_paniculata_contig14774_2850_1) or (H_paniculata_contig35_9314_1) or (H_paniculata_contig333_8920_1) or (H_paniculata_contig1813_4395_1) or (H_paniculata_contig3432_9164_1) or (H_paniculata_contig792_15947_1) or (H_paniculata_contig36449_9649_1) or (H_paniculata_contig77199_15738_1 and H_paniculata_contig59598_13602_1) or (H_paniculata_contig9066_16900_1) or (H_paniculata_contig6882_14805_1) or (H_paniculata_contig14337_2617_1 and H_paniculata_contig14265_2586_1) or (H_paniculata_contig36483_9657_1 and H_paniculata_contig36449_9649_1) or (H_paniculata_contig2250_5989_1) or (H_paniculata_contig710_15064_1) or (H_paniculata_contig22816_6091_1) or (H_paniculata_contig14774_2850_1 and H_paniculata_contig9066_16900_1) or (H_paniculata_contig14337_2617_1) or (H_paniculata_contig6971_14916_1) or (H_paniculata_contig3031_8220_1) or (H_paniculata_contig2239_5959_1) or (H_paniculata_contig14265_2586_1) or (H_paniculata_contig4883_12024_1) or (H_paniculata_contig15626_3268_1) or (H_paniculata_contig787_15889_1) or (H_paniculata_contig1013_109_1) or (H_paniculata_contig5033_12286_1) or (H_paniculata_contig4393_11135_1) or (H_paniculata_contig12562_1609_1) or (H_paniculata_contig11614_1042_1) or (H_paniculata_contig20079_5167_1).
- geranyl diphosphate + 3-methylbut-3-en-1-yl diphosphate -> (2E,6E)-farnesyl diphosphate + diphosphate in the cytosol. Geranyl-diphosphate:isopentenyl-diphosphate geranyltrans-transferase, encoded by (H_paniculata_contig14337_2617_1 and H_paniculata_contig14265_2586_1) or (H_paniculata_contig792_15947_1) or (H_paniculata_contig22816_6091_1) or (H_paniculata_contig14337_2617_1) or (H_paniculata_contig14265_2586_1).

Subsystem: bisabolene biosynthesis (engineered)